One subsystem of Path2Models BMID000000142533, a genome-scale metabolic model of Gloeocapsa sp. PCC 7428: 1 reaction and 2 genes.
The model assigns no subsystems; reactions are grouped by the KEGG pathway of their KEGG reaction, so a group may be only a fragment of its pathway. Arrows are two-way because the pipeline did not curate directions.

1. Palmitoyl-CoA hydrolase, EC 3.1.2.2, 3.1.2.22
   H2O + palmitoyl-CoA <-> H(+) + palmitate + CoA  (intracellular)
   Genes: Glo7428_1327 or Glo7428_3258

Genes: Glo7428_1327, Glo7428_3258

Subsystem: Fatty acid elongation